# Predicted complex AKT2-RCHY1
Organism: Homo sapiens
Complex Portal accession: CPX-10780

Components:
- AKT2 (RAC-beta serine/threonine-protein kinase, UniProt P31751)
- RCHY1 (RING finger and CHY zinc finger domain-containing protein 1, UniProt Q96PM5)

hu.MAP: huMAP3_04364.1
Evidence: machine learning method evidence used in automatic assertion (ECO:0008004)